A KEGG organism pathway
Organism: Acinetobacter faecalis ANC 7201
Genes are placed on KEGG's reference pathway by orthology. The organism may not use every step.
Only part of this genome's gene assignments is listed here.

## Reactions
- L-Asparaginyl-tRNA(Asn) => L-Aspartyl-tRNA(Asn). L-Asparaginyl-tRNA(Asn) + L-Glutamate + Orthophosphate + ADP <=> L-Aspartyl-tRNA(Asn) + L-Glutamine + ATP + H2O (R04212, EC 6.3.5.6). Catalysed by aspartyl-tRNA(Asn)/glutamyl-tRNA(Gln) amidotransferase subunit B: gatB (P3S51_09620).
- Glutaminyl-tRNA => L-Glutamyl-tRNA(Gln). Glutaminyl-tRNA + L-Glutamate + Orthophosphate + ADP <=> L-Glutamyl-tRNA(Gln) + L-Glutamine + ATP + H2O (R03905, EC 6.3.5.7). Catalysed by aspartyl-tRNA(Asn)/glutamyl-tRNA(Gln) amidotransferase subunit B: gatB.
- L-Lysine => L-Lysyl-tRNA. ATP + L-Lysine + tRNA(Lys) <=> AMP + Diphosphate + L-Lysyl-tRNA (R03658, EC 6.1.1.6). Catalysed by lysyl-tRNA synthetase, class II: lysS (P3S51_08945).
- L-Proline => L-Prolyl-tRNA(Pro). ATP + L-Proline + tRNA(Pro) <=> AMP + Diphosphate + L-Prolyl-tRNA(Pro) (R03661, EC 6.1.1.15). Catalysed by prolyl-tRNA synthetase: P3S51_09310.
- L-Serine => L-Seryl-tRNA(Ser). ATP + L-Serine + tRNA(Ser) <=> AMP + Diphosphate + L-Seryl-tRNA(Ser) (R03662, EC 6.1.1.11). Catalysed by seryl-tRNA synthetase: serS (P3S51_03270).
- L-Tryptophan => L-Tryptophanyl-tRNA(Trp). ATP + L-Tryptophan + tRNA(Trp) <=> AMP + Diphosphate + L-Tryptophanyl-tRNA(Trp) (R03664, EC 6.1.1.2). Catalysed by tryptophanyl-tRNA synthetase: trpS (P3S51_03575).
- L-Glutamate => L-Glutamyl-tRNA(Glu). tRNA(Glu) + L-Glutamate + ATP <=> L-Glutamyl-tRNA(Glu) + Diphosphate + AMP (R05578, EC 6.1.1.17). Catalysed by glutamyl-tRNA synthetase: gltX (P3S51_11945).
- L-Serine => L-Seryl-tRNA(Sec). ATP + L-Serine + tRNA(Sec) <=> AMP + Diphosphate + L-Seryl-tRNA(Sec) (R08218, EC 6.1.1.11). Catalysed by seryl-tRNA synthetase: serS.

Name of this pathway: Aminoacyl-tRNA biosynthesis - Acinetobacter faecalis ANC 7201
KEGG pathway afal00970
Class: Genetic Information Processing > Translation
